CTP biosynthesis via salvage pathway in Pygocentrus nattereri

Class: Pyrimidine metabolism. Proteins placed by automatic annotation (unreviewed entries).

Sub-pathway: CTP from cytidine
Step 1 of 3: uridine/cytidine kinase (EC 2.7.1.48). Genes: ENSPNAG00000012365.2 (A0A3B4C3I9), ENSPNAG00000006830.2 (A0A3B4D149), ENSPNAG00000029492.2 (A0A3B4DCI8), UCKL1 (A0A3B4E949), UCK1 (A0A3B4EGK7)
  uridine + ATP = UMP + ADP + H(+) [RHEA:16825]
  cytidine + ATP = CMP + ADP + H(+) [RHEA:24674]
Step 1 of 3: uridine/cytidine kinase (EC 2.7.1.48). Genes: ENSPNAG00000012365.2 (A0A3B4C3C5), ENSPNAG00000018085.2 (A0A3B4CLT4), UCKL1 (A0A3B4CSJ5), ENSPNAG00000029492.2 (A0A3B4DGV9), ENSPNAG00000006830.2 (A0A3B4EKG8)
  cytidine + ATP = CMP + ADP + H(+) [RHEA:24674]
  uridine + ATP = UMP + ADP + H(+) [RHEA:16825]
